Riboflavin metabolism - Olivibacter sp. LS-1
KEGG pathway oli00740
Organism: Olivibacter sp. LS-1 (Prokaryotes > Bacteria > Bacteroidota > Olivibacter)
The steps and any description are KEGG's general ones. This genome's genes are matched to them by orthology.
Class: Metabolism > Metabolism of cofactors and vitamins

Riboflavin biosynthesis, plants and bacteria, GTP => riboflavin/FMN/FAD (module M00125, complete in this genome):
Step 1: GTP => 2,5-Diamino-6-(5-phospho-D-ribosylamino)pyrimidin-4(3H)-one. GTP + 4 H2O <=> Formate + 2,5-Diamino-6-(5-phospho-D-ribosylamino)pyrimidin-4(3H)-one + 2 Orthophosphate (R00425, EC 3.5.4.25). Catalysed by 3,4-dihydroxy 2-butanone 4-phosphate synthase / GTP cyclohydrolase II: FKG96_26320.
Step 2: 2,5-Diamino-6-(5-phospho-D-ribosylamino)pyrimidin-4(3H)-one => 5-Amino-6-(5'-phosphoribosylamino)uracil. 2,5-Diamino-6-(5-phospho-D-ribosylamino)pyrimidin-4(3H)-one + H2O <=> 5-Amino-6-(5'-phosphoribosylamino)uracil + Ammonia (R03459, EC 3.5.4.26). Catalysed by diaminohydroxyphosphoribosylaminopyrimidine deaminase / 5-amino-6-(5-phosphoribosylamino)uracil reductase: ribD (FKG96_14735).
Step 3: 5-Amino-6-(5'-phosphoribosylamino)uracil => 5-Amino-6-(5'-phospho-D-ribitylamino)uracil. 5-Amino-6-(5'-phospho-D-ribitylamino)uracil + NADP+ <=> 5-Amino-6-(5'-phosphoribosylamino)uracil + NADPH + H+ (R03458, EC 1.1.1.193). Catalysed by diaminohydroxyphosphoribosylaminopyrimidine deaminase / 5-amino-6-(5-phosphoribosylamino)uracil reductase: ribD.
Step 4: 5-Amino-6-(5'-phospho-D-ribitylamino)uracil => 5-Amino-6-(1-D-ribitylamino)uracil. 5-Amino-6-(5'-phospho-D-ribitylamino)uracil + H2O <=> 5-Amino-6-(1-D-ribitylamino)uracil + Orthophosphate (R07280, EC 3.1.3.104). Catalysed by FMN hydrolase / 5-amino-6-(5-phospho-D-ribitylamino)uracil phosphatase: FKG96_10845.
Step 5: New starting compound: D-Ribulose 5-phosphate => L-3,4-Dihydroxybutan-2-one 4-phosphate. D-Ribulose 5-phosphate <=> L-3,4-Dihydroxybutan-2-one 4-phosphate + Formate (R07281, EC 4.1.99.12). Catalysed by 3,4-dihydroxy 2-butanone 4-phosphate synthase / GTP cyclohydrolase II: FKG96_26320.
Step 6: 5-Amino-6-(1-D-ribitylamino)uracil + L-3,4-Dihydroxybutan-2-one 4-phosphate => 6,7-Dimethyl-8-(D-ribityl)lumazine. 5-Amino-6-(1-D-ribitylamino)uracil + L-3,4-Dihydroxybutan-2-one 4-phosphate <=> 6,7-Dimethyl-8-(D-ribityl)lumazine + 2 H2O + Orthophosphate (R04457, EC 2.5.1.78). Catalysed by 6,7-dimethyl-8-ribityllumazine synthase: FKG96_23860.
Step 7: 6,7-Dimethyl-8-(D-ribityl)lumazine => Riboflavin. 2 6,7-Dimethyl-8-(D-ribityl)lumazine <=> Riboflavin + 5-Amino-6-(1-D-ribitylamino)uracil (R00066, EC 2.5.1.9). Catalysed by riboflavin synthase: FKG96_16665.
Step 8: Riboflavin => FMN. ATP + Riboflavin <=> ADP + FMN (R00549, EC 2.7.1.26). Catalysed by riboflavin kinase / FMN adenylyltransferase: FKG96_26245.
Step 9: FMN => FAD. ATP + FMN <=> Diphosphate + FAD (R00161, EC 2.7.7.2). Catalysed by riboflavin kinase / FMN adenylyltransferase: FKG96_26245.

Further reactions:
  Dimethylallyl phosphate + Reduced FMN => Prenylated FMNH2. Dimethylallyl phosphate + Reduced FMN <=> Prenylated FMNH2 + Orthophosphate (R11225, EC 2.5.1.129). Catalysed by flavin prenyltransferase: FKG96_23160.

Compounds on the reference map, across all species:
FAD; GTP; FMN; D-Ribulose 5-phosphate; Dimethylallyl diphosphate; Riboflavin; Ribitol; Reduced riboflavin; 5-Amino-6-(5'-phosphoribosylamino)uracil; 2,5-Diamino-6-(5-phospho-D-ribosylamino)pyrimidin-4(3H)-one; FADH2; Prenol; Lumichrome; Reduced FMN; Dimethylbenzimidazole; 6,7-Dimethyl-8-(D-ribityl)lumazine; 5-Amino-6-(5'-phospho-D-ribitylamino)uracil; 5-Amino-6-(1-D-ribitylamino)uracil; 7-Hydroxy-6-methyl-8-ribityllumazine; L-3,4-Dihydroxybutan-2-one 4-phosphate; 2-Amino-5-formylamino-6-(5-phospho-D-ribosylamino)pyrimidin-4(3H)-one; 2,5-Diamino-6-(5-phospho-D-ribitylamino)pyrimidin-4(3H)-one; Dimethylallyl phosphate; Prenylated FMNH2

Modules complete in this genome:
  Riboflavin biosynthesis, plants and bacteria, GTP => riboflavin/FMN/FAD (M00125)

Related pathways:
  Pentose phosphate pathway; Pentose and glucuronate interconversions; Purine metabolism; Porphyrin metabolism; Terpenoid backbone biosynthesis
